Organism: Amycolatopsis camponoti. Proteins placed by automatic annotation (unreviewed entries).

Sub-pathway: pyridoxal 5'-phosphate from pyridoxine 5'-phosphate
Step 1 of 1: pyridoxal 5'-phosphate synthase (EC 1.4.3.5). Genes: pdxH (AA23TX_00211, A0A6I8LEE5)
  pyridoxine 5'-phosphate + O2 = pyridoxal 5'-phosphate + H2O2 [RHEA:15149]
  pyridoxamine 5'-phosphate + O2 + H2O = pyridoxal 5'-phosphate + H2O2 + NH4(+) [RHEA:15817]

Pathway: pyridoxal 5'-phosphate salvage (cofactor metabolism) in Amycolatopsis camponoti.
